EMBL GEMs Domibacillus enclensis NIO 1016: Lipids
Organism: Domibacillus enclensis NIO 1016
6 reactions and 6 genes.
The model file names no subsystems; reactions are grouped by the subsystem or pathway that their identifiers have in BiGG, VMH, KEGG or MetaCyc, so a group may be only a fragment of its pathway.

reaction | equation | compartment | EC | gene rule | PMID
Acetyl CoA C acyltransferase  decanoyl CoA | Acetyl-CoA + Decanoyl CoA <=> 3-Oxododecanoyl-CoA + CoA | cytosol | 2.3.1.16 | WP_045851752.1 | -
Acetyl CoA C acyltransferase  dodecanoyl CoA | Acetyl-CoA + Dodecanoyl CoA n C120CoA <=> 3-Oxotetradecanoyl-CoA + CoA | cytosol | - | WP_045851752.1 | -
Acyl CoA dehydrogenase  2 methylbutnoyl CoA | O2 + 2 2-Methylbutanoyl-CoA => 2 H2O + 2 Trans-2-Methylbut-2-enoyl-CoA | cytosol | 1.3.99.2 | WP_045850948.1 or WP_082084650.1 | -
Acyl CoA dehydrogenase  decanoyl CoA | NAD+ + Decanoyl CoA <=> Trans-Dec-2-enoyl-CoA + H+ + NADH | cytosol | 1.1.1, 1.3.99.3 | WP_045852388.1 or WP_045852389.1 | -
Acyl CoA dehydrogenase  dodecanoyl CoA | NAD+ + Dodecanoyl CoA n C120CoA <=> H+ + NADH + Trans Dodec 2 enoyl CoA | cytosol | - | WP_045852388.1 or WP_045852389.1 | -
3 hydroxyacyl CoA dehydrogenase | NAD+ + 3-Hydroxy-2-methylpropanoate => H+ + NADH + S Methylmalonate semialdehyde | cytosol | - | WP_076496298.1 | -

Genes: WP_045851752.1, WP_045850948.1, WP_082084650.1, WP_045852388.1, WP_045852389.1, WP_076496298.1